Hydrolases: acting on ester bonds (EC 3.1) in the metabolic network seed_Seed93061_3 of Staphylococcus aureus (strain NCTC 8325 / PS 47)

- Lysophospholipase L1 (2-acylglycerophosphotidate, n-C12:0) (periplasm) (rxn08796): 1-dodecanoyl-sn-glycerol 3-phosphate + H2O <=> sn-glycerol 3-phosphate + H(+) + dodecanoate [cytoplasm]. Genes: peg.1223 or peg.1777. EC 3.1.1.5
- Lysophospholipase L1 (2-acylglycerophosphotidate, n-C14:0) (periplasm) (rxn08797): sn-glycerol 3-phosphate + H(+) + tetradecanoate <=> 1-tetradecanoyl-sn-glycerol 3-phosphate + H2O [cytoplasm]. Genes: peg.1223 or peg.1777. EC 3.1.1.5
- Lysophospholipase L1 (2-acylglycerophosphotidate, n-C18:0) (periplasm) (rxn08801): sn-glycerol 3-phosphate + H(+) + octadecanoate <=> 1-octadecanoyl-sn-glycero-3-phosphate + H2O [cytoplasm]. Genes: peg.1223 or peg.1777. EC 3.1.1.5
- Lysophospholipase L1 (2-acylglycerophosphoglycerol, n-C12:0) (periplasm) (rxn08810): sn-glycero-3-phospho-(1'-rac-glycerol) + 2 H(+) + dodecanoate <=> 1-dodecanoyl-sn-glycero-3-phospho-(1'-sn-glycerol) + H2O [cytoplasm]. Genes: peg.1223 or peg.1777. EC 3.1.1.5
- Lysophospholipase L2 (2-acylglycerophosphotidate, n-C12:0) (rxn08817): sn-glycerol 3-phosphate + dodecanoate <=> 2-dodecanoyl-sn-glycerol 3-phosphate + H2O [cytoplasm]. Genes: peg.1223 or peg.1777. EC 3.1.1.5
- Lysophospholipase L2 (2-acylglycerophosphotidate, n-C14:0) (rxn08818): sn-glycerol 3-phosphate + tetradecanoate <=> 2-tetradecanoyl-sn-glycerol 3-phosphate + H2O [cytoplasm]. Genes: peg.1223 or peg.1777. EC 3.1.1.5
- Lysophospholipase L2 (2-acylglycerophosphotidate, n-C16:0) (rxn08820): hexadecanoate + sn-glycerol 3-phosphate + 3 H(+) <=> 2-hexadecanoyl-sn-glycerol 3-phosphate + H2O [cytoplasm]. Genes: peg.1223 or peg.1777. EC 3.1.1.5
- Lysophospholipase L2 (2-acylglycerophosphotidate, n-C18:0) (rxn08822): sn-glycerol 3-phosphate + 3 H(+) + octadecanoate <=> 2-octadecanoyl-sn-glycerol 3-phosphate + H2O [cytoplasm]. Genes: peg.1223 or peg.1777. EC 3.1.1.5
- 2'-Deoxyuridine 5'-monophosphate phosphohydrolase (rxn01521): dUMP + H2O => 2'-deoxyuridine + phosphate [cytoplasm]. Genes: peg.1090 or peg.56 or peg.827. EC 3.1.3.5, 3.1.3.89, 3.1.3.2
- 2'-Deoxycytidine 5'-monophosphate phosphohydrolase (rxn01218): dCMP + H2O => 2'-deoxycytidine + phosphate [cytoplasm]. Genes: peg.56 or peg.827. EC 3.1.3.5, 3.1.3.89, 3.1.3.2
- Thymidylate 5'-phosphohydrolase (rxn01145): dTMP + H2O => thymidine + phosphate [cytoplasm]. Genes: peg.56 or peg.827. EC 3.1.3.5, 3.1.3.89
- 2'-Deoxyadenosine 5'-monophosphate phosphohydrolase (rxn01507): dAMP + H2O => 2'-deoxyadenosine + phosphate [cytoplasm]. Genes: peg.56 or peg.827. EC 3.1.3.5, 3.1.3.89, 3.1.3.2
- dGTP triphosphohydrolase (rxn01352): H(+) + triphosphate + 2'-deoxyguanosine <=> dGTP + H2O [cytoplasm]. Genes: peg.584. EC 3.1.5.1
- 2-Phosphoglycolate phosphohydrolase (rxn00980): 2-phosphoglycolate + H2O => glycolate + phosphate [cytoplasm]. Genes: peg.541. EC 3.1.3.18
- R04594 (rxn03150): alpha-ribazole 5'-phosphate + H2O => alpha-ribazole + phosphate [cytoplasm]. EC 3.1.3.73
- 4-Nitrophenyl phosphate phosphohydrolase (rxn02166): 4-nitrophenyl phosphate + H2O => H(+) + 4-nitrophenol + phosphate [cytoplasm]. Genes: peg.2802. EC 3.1.3.41, 3.1.3.1
- Lysophospholipase L1 (2-acylglycerophosphotidate, n-C14:1) (periplasm) (rxn08798): sn-glycerol 3-phosphate + tetradecenoic acid <=> 1-(7Z-tetradecenoyl)-sn-glycero-3-phosphate(2-) + H2O [cytoplasm]. Genes: peg.1223 or peg.1777. EC 3.1.1.5
- Lysophospholipase L1 (2-acylglycerophosphotidate, n-C16:1) (periplasm) (rxn08800): sn-glycerol 3-phosphate + hexadecenoate <=> 1-hexadec-9-enoyl-sn-glycerol 3-phosphate + H2O [cytoplasm]. Genes: peg.1223 or peg.1777. EC 3.1.1.5
- Lysophospholipase L1 (2-acylglycerophosphotidate, n-C18:1) (periplasm) (rxn08802): sn-glycerol 3-phosphate + octadecenoate <=> 1-octadec-11-enoyl-sn-glycerol 3-phosphate + H2O [cytoplasm]. Genes: peg.1223 or peg.1777. EC 3.1.1.5
- Lysophospholipase L1 (2-acylglycerophosphoethanolamine, n-C12:0) (periplasm) (rxn08803): sn-glycero-3-phosphoethanolamine + dodecanoate <=> 1-Acyl-sn-glycero-3-phosphoethanolamine dodecanoyl + H2O [cytoplasm]. Genes: peg.1223 or peg.1777. EC 3.1.1.5
- Lysophospholipase L1 (2-acylglycerophosphoethanolamine, n-C14:0) (periplasm) (rxn08804): sn-glycero-3-phosphoethanolamine + tetradecanoate <=> 1-Acyl-sn-glycero-3-phosphoethanolamine tetradecanoyl + H2O [cytoplasm]. Genes: peg.1223 or peg.1777. EC 3.1.1.5
- Lysophospholipase L1 (2-acylglycerophosphoethanolamine, n-C14:1) (periplasm) (rxn08805): sn-glycero-3-phosphoethanolamine + tetradecenoic acid <=> 1-Acyl-sn-glycero-3-phosphoethanolamine tetradec-7-enoyl + H2O [cytoplasm]. Genes: peg.1223 or peg.1777. EC 3.1.1.5
- Lysophospholipase L1 (2-acylglycerophosphoethanolamine, n-C16:0) (periplasm) (rxn08806): hexadecanoate + sn-glycero-3-phosphoethanolamine <=> 1-Acyl-sn-glycero-3-phosphoethanolamine hexadecanoyl + H2O [cytoplasm]. Genes: peg.1223 or peg.1777. EC 3.1.1.5
- Lysophospholipase L1 (2-acylglycerophosphoethanolamine, n-C16:1) (periplasm) (rxn08807): sn-glycero-3-phosphoethanolamine + hexadecenoate <=> 1-Acyl-sn-glycero-3-phosphoethanolamine hexadec-9-enoyl + H2O [cytoplasm]. Genes: peg.1223 or peg.1777. EC 3.1.1.5
- Lysophospholipase L1 (2-acylglycerophosphoethanolamine, n-C18:0) (periplasm) (rxn08808): L-2-Lysophosphatidylethanolamine + H2O => sn-glycero-3-phosphoethanolamine + octadecanoate [cytoplasm]. Genes: peg.1223 or peg.1777. EC 3.1.1.5
- Lysophospholipase L1 (2-acylglycerophosphoethanolamine, n-C18:1) (periplasm) (rxn08809): sn-glycero-3-phosphoethanolamine + octadecenoate <=> L-2-Lysophosphatidylethanolamine + H2O [cytoplasm]. Genes: peg.1223 or peg.1777. EC 3.1.1.5
- Lysophospholipase L1 (2-acylglycerophosphoglycerol, n-C14:0) (periplasm) (rxn08811): sn-glycero-3-phospho-(1'-rac-glycerol) + tetradecanoate <=> 1-Acyl-sn-glycero-3-phosphoglycerol tetradecanoyl + H2O [cytoplasm]. Genes: peg.1223 or peg.1777. EC 3.1.1.5
- Lysophospholipase L1 (2-acylglycerophosphoglycerol, n-C14:1) (periplasm) (rxn08812): sn-glycero-3-phospho-(1'-rac-glycerol) + tetradecenoic acid <=> 1-Acyl-sn-glycero-3-phosphoglycerol tetradec-7-enoyl + H2O [cytoplasm]. Genes: peg.1223 or peg.1777. EC 3.1.1.5
- Lysophospholipase L1 (2-acylglycerophosphoglycerol, n-C16:0) (periplasm) (rxn08813): hexadecanoate + sn-glycero-3-phospho-(1'-rac-glycerol) <=> 1-Acyl-sn-glycero-3-phosphoglycerol hexadecanoyl + H2O [cytoplasm]. Genes: peg.1223 or peg.1777. EC 3.1.1.5
- Lysophospholipase L1 (2-acylglycerophosphoglycerol, n-C16:1) (periplasm) (rxn08814): sn-glycero-3-phospho-(1'-rac-glycerol) + hexadecenoate <=> 1-Acyl-sn-glycero-3-phosphoglycerol hexadec-9-enoyl + H2O [cytoplasm]. Genes: peg.1223 or peg.1777. EC 3.1.1.5
- Lysophospholipase L1 (2-acylglycerophosphoglycerol, n-C18:0) (periplasm) (rxn08815): sn-glycero-3-phospho-(1'-rac-glycerol) + octadecanoate <=> 1-Acyl-sn-glycero-3-phosphoglycerol octadecanoyl + H2O [cytoplasm]. Genes: peg.1223 or peg.1777. EC 3.1.1.5
- Lysophospholipase L1 (2-acylglycerophosphoglycerol, n-C18:1) (periplasm) (rxn08816): sn-glycero-3-phospho-(1'-rac-glycerol) + octadecenoate <=> 1-Acyl-sn-glycero-3-phosphoglycerol octadec-11-enoyl + H2O [cytoplasm]. Genes: peg.1223 or peg.1777. EC 3.1.1.5
- Lysophospholipase L2 (2-acylglycerophosphotidate, n-C14:1) (rxn08819): sn-glycerol 3-phosphate + tetradecenoic acid <=> 2-tetradec-7-enoyl-sn-glycerol 3-phosphate + H2O [cytoplasm]. Genes: peg.1223 or peg.1777. EC 3.1.1.5
- Lysophospholipase L2 (2-acylglycerophosphotidate, n-C16:1) (rxn08821): sn-glycerol 3-phosphate + hexadecenoate <=> 2-hexadec-9-enoyl-sn-glycerol 3-phosphate + H2O [cytoplasm]. Genes: peg.1223 or peg.1777. EC 3.1.1.5
- Lysophospholipase L2 (2-acylglycerophosphotidate, n-C18:1) (rxn08823): sn-glycerol 3-phosphate + octadecenoate <=> 2-octadec-11-enoyl-sn-glycerol 3-phosphate + H2O [cytoplasm]. Genes: peg.1223 or peg.1777. EC 3.1.1.5
- Lysophospholipase L2 (2-acylglycerophosphoethanolamine, n-C12:0) (rxn08838): sn-glycero-3-phosphoethanolamine + dodecanoate <=> 2-Acyl-sn-glycero-3-phosphoethanolamine dodecanoyl + H2O [cytoplasm]. Genes: peg.1223 or peg.1777. EC 3.1.1.5
- Lysophospholipase L2 (2-acylglycerophosphoethanolamine, n-C14:0) (rxn08839): sn-glycero-3-phosphoethanolamine + tetradecanoate <=> 2-Acyl-sn-glycero-3-phosphoethanolamine tetradecanoyl + H2O [cytoplasm]. Genes: peg.1223 or peg.1777. EC 3.1.1.5
- Lysophospholipase L2 (2-acylglycerophosphoethanolamine, n-C14:1) (rxn08840): sn-glycero-3-phosphoethanolamine + tetradecenoic acid <=> 2-Acyl-sn-glycero-3-phosphoethanolamine tetradec-7-enoyl + H2O [cytoplasm]. Genes: peg.1223 or peg.1777. EC 3.1.1.5
- Lysophospholipase L2 (2-acylglycerophosphoethanolamine, n-C16:1) (rxn08842): sn-glycero-3-phosphoethanolamine + hexadecenoate <=> 2-Acyl-sn-glycero-3-phosphoethanolamine hexadec-9-enoyl + H2O [cytoplasm]. Genes: peg.1223 or peg.1777. EC 3.1.1.5
- Lysophospholipase L2 (2-acylglycerophosphoethanolamine, n-C18:1) (rxn08844): sn-glycero-3-phosphoethanolamine + octadecenoate <=> 2-Acyl-sn-glycero-3-phosphoethanolamine octadec-11-enoyl + H2O [cytoplasm]. Genes: peg.1223 or peg.1777. EC 3.1.1.5
- Lysophospholipase L2 (2-acylglycerophosphoglycerol, n-C12:0) (rxn08845): sn-glycero-3-phospho-(1'-rac-glycerol) + dodecanoate <=> 2-Acyl-sn-glycero-3-phosphoglycerol dodecanoyl + H2O [cytoplasm]. Genes: peg.1223 or peg.1777. EC 3.1.1.5
- Lysophospholipase L2 (2-acylglycerophosphoglycerol, n-C14:0) (rxn08846): sn-glycero-3-phospho-(1'-rac-glycerol) + tetradecanoate <=> 2-Acyl-sn-glycero-3-phosphoglycerol tetradecanoyl + H2O [cytoplasm]. Genes: peg.1223 or peg.1777. EC 3.1.1.5
- Lysophospholipase L2 (2-acylglycerophosphoglycerol, n-C14:1) (rxn08847): sn-glycero-3-phospho-(1'-rac-glycerol) + tetradecenoic acid <=> 2-Acyl-sn-glycero-3-phosphoglycerol tetradec-7-enoyl + H2O [cytoplasm]. Genes: peg.1223 or peg.1777. EC 3.1.1.5
- Lysophospholipase L2 (2-acylglycerophosphoglycerol, n-C16:0) (rxn08848): hexadecanoate + sn-glycero-3-phospho-(1'-rac-glycerol) <=> 2-Acyl-sn-glycero-3-phosphoglycerol hexadecanoyl + H2O [cytoplasm]. Genes: peg.1223 or peg.1777. EC 3.1.1.5
- Lysophospholipase L2 (2-acylglycerophosphoglycerol, n-C16:1) (rxn08849): sn-glycero-3-phospho-(1'-rac-glycerol) + hexadecenoate <=> 2-Acyl-sn-glycero-3-phosphoglycerol hexadec-9-enoyl + H2O [cytoplasm]. Genes: peg.1223 or peg.1777. EC 3.1.1.5
- Lysophospholipase L2 (2-acylglycerophosphoglycerol, n-C18:0) (rxn08850): sn-glycero-3-phospho-(1'-rac-glycerol) + octadecanoate <=> 2-Acyl-sn-glycero-3-phosphoglycerol octadecanoyl + H2O [cytoplasm]. Genes: peg.1223 or peg.1777. EC 3.1.1.5
- Lysophospholipase L2 (2-acylglycerophosphoglycerol, n-C18:1) (rxn08851): sn-glycero-3-phospho-(1'-rac-glycerol) + octadecenoate <=> 2-Acyl-sn-glycero-3-phosphoglycerol octadec-11-enoyl + H2O [cytoplasm]. Genes: peg.1223 or peg.1777. EC 3.1.1.5
- isoheptadecanoyl-Phosphatidylglycerophosphate phosphohydrolase (rxn10265): Diisoheptadecanoylphosphatidylglycerophosphate + H2O => Diisoheptadecanoylphosphatidylglycerol + phosphate [cytoplasm]. EC 3.1.3.27
- anteisoheptadecanoyl-Phosphatidylglycerophosphate phosphohydrolase (rxn10266): Dianteisoheptadecanoylphosphatidylglycerophosphate + H2O => Dianteisoheptadecanoylphosphatidylglycerol + phosphate [cytoplasm]. EC 3.1.3.27
- Lysophospholipase L1 (2-acylglycerophosphotidate, n-C16:0) (periplasm) (rxn08799): hexadecanoate + sn-glycerol 3-phosphate <=> 1-hexadecanoyl-sn-glycerol 3-phosphate + H2O [cytoplasm]. Genes: peg.1223 or peg.1777. EC 3.1.1.5
- Lysophospholipase L2 (2-acylglycerophosphoethanolamine, n-C16:0) (rxn08841): hexadecanoate + sn-glycero-3-phosphoethanolamine + H(+) <=> 2-hexadecanoyl-sn-glycero-3-phosphoethanolamine + H2O [cytoplasm]. Genes: peg.1223 or peg.1777. EC 3.1.1.5
- Lysophospholipase L2 (2-acylglycerophosphoethanolamine, n-C18:0) (rxn08843): sn-glycero-3-phosphoethanolamine + H(+) + octadecanoate <=> 2-octadecanoyl-sn-glycero-3-phosphoethanolamine zwitterion + H2O [cytoplasm]. Genes: peg.1223 or peg.1777. EC 3.1.1.5
- 2'-Deoxyguanosine 5'-monophosphate phosphohydrolase (rxn01445): dGMP + H2O => 2'-deoxyguanosine + phosphate [cytoplasm]. Genes: peg.56 or peg.827. EC 3.1.3.5, 3.1.3.89, 3.1.3.2
- phosphatidylglycerol phosphate phosphatase (periplasm, n-C18:0) (rxn09106): Phosphatidylglycerophosphate dioctadecanoyl + H2O => Phosphatidylglycerol dioctadecanoyl + phosphate [cytoplasm]. EC 3.1.3.27
- 2',3'-Cyclic GMP 3'-nucleotidohydrolase (rxn03483): 2',3'-cyclophospho-GMP + H2O => H(+) + 3'-GMP [cytoplasm]. Genes: peg.121 or peg.922. EC 3.1.4.16
- [Acyl-carrier-protein] 4'-pantetheine-phosphohydrolase (rxn06022): Apoprotein [acyl carrier protein] + (R)-4'-phosphopantetheine <=> ACP + H2O [cytoplasm]. EC 3.1.4.14
- Guanosine 5'-monophosphate phosphohydrolase (rxn00913): GMP + H2O => guanosine + phosphate [cytoplasm]. Genes: peg.56 or peg.827. EC 3.1.3.5, 3.1.3.2
- Nicotinamide ribonucleotide phosphohydrolase (rxn01670): beta-nicotinamide D-ribonucleotide + H2O => beta-nicotinamide D-riboside + phosphate [cytoplasm]. Genes: peg.56 or peg.827. EC 3.1.3.5
- Nicotinate D-ribonucleotide phosphohydrolase (rxn02400): nicotinate beta-D-ribonucleotide + H2O => beta-D-ribosylnicotinate + phosphate [cytoplasm]. Genes: peg.56 or peg.827. EC 3.1.3.5
- Xanthosine 5'-phosphate phosphohydrolase (rxn01961): XMP + H2O => xanthosine + phosphate [cytoplasm]. Genes: peg.56 or peg.827. EC 3.1.3.5
- Inosine 5'-monophosphate phosphohydrolase (rxn00831): IMP + H2O => inosine + phosphate [cytoplasm]. Genes: peg.56 or peg.827. EC 3.1.3.5, 3.1.3.99
- Uridine 5'-monophosphate phosphohydrolase (rxn00708): UMP + H2O => uridine + phosphate [cytoplasm]. Genes: peg.56 or peg.827. EC 3.1.3.5, 3.1.3.2, 3.1.3.91
- Adenosine 5'-monophosphate phosphohydrolase (rxn00132): AMP + H2O => adenosine + phosphate [cytoplasm]. Genes: peg.56 or peg.827. EC 3.1.3.5, 3.1.3.2
- 6-Phospho-D-glucono-1,5-lactone lactonohydrolase (rxn01476): 6-phospho-D-glucono-1,5-lactone + H2O <=> 6-phospho-D-gluconate + H(+) [cytoplasm]. Genes: peg.2025. EC 3.1.1.31
- 2',3'-Cyclic AMP 3'-nucleotidohydrolase (rxn02521): 2',3'-cyclophospho-AMP + H2O => 3'-AMP + H(+) [cytoplasm]. Genes: peg.121 or peg.922. EC 3.1.4.16
- 2',3'-Cyclic UMP 3'-nucleotidohydrolase (rxn02522): 2',3'-cyclophospho-UMP + H2O => 3'-UMP + H(+) [cytoplasm]. Genes: peg.121 or peg.922. EC 3.1.4.16
- (R)-S-Lactoylglutathione hydrolase (rxn01274): (R)-S-lactoylglutathione + H2O => (R)-lactate + H(+) + glutathione [cytoplasm]. Genes: peg.1592. EC 3.1.2.6
- sn-Glycero-3-phosphocholine glycerophosphohydrolase (rxn00758): sn-glycerol 3-phosphate + H(+) + choline <=> sn-glycerol 3-phosphocholine + H2O [cytoplasm]. Genes: peg.1026 or peg.1665 or peg.200 or peg.864. EC 3.1.4.46, 3.1.4.2
- Glycerophosphodiester phosphodiesterase (rxn08669): sn-glycero-3-phospho-(1'-rac-glycerol) + H2O <=> sn-glycerol 3-phosphate + H(+) + glycerol [cytoplasm]. Genes: peg.1026 or peg.1665 or peg.200 or peg.864. EC 3.1.4.46
- 1D-myo-Inositol 1-phosphate phosphohydrolase (rxn00881): 1D-myo-inositol 1-phosphate + H2O => myo-inositol + phosphate [cytoplasm]. Genes: peg.1012. EC 3.1.3.25
- 1D-myo-Inositol 4-phosphate phosphohydrolase (rxn00882): 1D-myo-inositol 4-phosphate + H2O => myo-inositol + phosphate [cytoplasm]. Genes: peg.1012. EC 3.1.3.25
- 1D-myo-Inositol 3-phosphate phosphohydrolase (rxn00883): 1D-myo-inositol 3-phosphate + H2O => myo-inositol + phosphate [cytoplasm]. Genes: peg.1012. EC 3.1.3.25
- sn-Glycero-3-phosphoethanolamine glycerophosphohydrolase (rxn01073): sn-glycero-3-phosphoethanolamine + H2O <=> sn-glycerol 3-phosphate + H(+) + ethanolamine [cytoplasm]. Genes: peg.1026 or peg.1665 or peg.200 or peg.864. EC 3.1.4.2, 3.1.4.46
- D-Fructose-1,6-bisphosphate 1-phosphohydrolase (rxn00549): beta-D-fructose 1,6-bisphosphate + H2O => beta-D-fructose 6-phosphate + phosphate [cytoplasm]. Genes: peg.2672. EC 3.1.3.11
- 2-Amino-4-hydroxy-6-(erythro-1,2,3-trihydroxypropyl) dihydropteridine triphosphate phosphohydrolase (alkaline optimum) (rxn03167): 7,8-Dihydroneopterin 3'-triphosphate + 3 H2O => Dihydroneopterin + 3 H(+) + 3 phosphate [cytoplasm]. Genes: peg.2802. EC 3.1.3.1
- O-phospho-L-serine phosphohydrolase (rxn00420): O-phospho-L-serine + H2O => L-serine + phosphate [cytoplasm]. Genes: peg.1670. EC 3.1.3.3
- Cytidine-5'-monophosphate phosphohydrolase (rxn00363): CMP + H2O => cytidine + phosphate [cytoplasm]. Genes: peg.56 or peg.827. EC 3.1.3.5, 3.1.3.91, 3.1.3.2
- 2',3'-Cyclic CMP 3'-nucleotidohydrolase (rxn02762): 2',3'-cyclophospho-CMP + H2O => H(+) + 3'-CMP [cytoplasm]. Genes: peg.121 or peg.922. EC 3.1.4.16
- Glycerone phosphate phosphohydrolase (rxn00743): dihydroxyacetone phosphate + H2O => dihydroxyacetone + phosphate [cytoplasm]. Genes: peg.2802. EC 3.1.3.1
